Organism: Bos taurus

Receptors in cell-cell communication lists:
- IL1RAP: listed by ConnectomeDB2025; inferred from the human pair; PMID 19996325
- IL1RL1: listed by ConnectomeDB2025; inferred from the human pair; PMID 16286016, 19996325, 20926795, 29763370

Ligand: IL33